Pathway: Flagellar assembly - Moraxella canis
KEGG pathway mcah02040
Organism: Moraxella canis (Prokaryotes > Bacteria > other Gammaproteobacteria > Moraxella)
Projected from a reference pathway through KEGG orthologs, so not all of it need apply to this organism.
Only part of this genome's gene assignments is listed here.
Class: Cellular Processes > Cell motility

Genes
  rpoD (U0021_08470): RNA polymerase primary sigma factor [K03086]
